Coenzyme A biosynthesis in Staphylococcus saccharolyticus

Class: Cofactor biosynthesis. Proteins placed by automatic annotation (unreviewed entries).

Sub-pathway: CoA from (R)-pantothenate
Step 1 of 5: pantothenate kinase (EC 2.7.1.33). Genes: coaW (NCTC11807_00945, A0A380H2L8)
  (R)-pantothenate + ATP = (R)-4'-phosphopantothenate + ADP + H(+) [RHEA:16373]
Step 3 of 5: phosphopantothenoylcysteine decarboxylase (EC 4.1.1.36); phosphopantothenate--cysteine ligase (CTP) (EC 6.3.2.5). Genes: coaBC (NCTC11807_01847, A0A380H8R9)
  N-[(R)-4-phosphopantothenoyl]-L-cysteine + H(+) = (R)-4'-phosphopantetheine + CO2 [RHEA:16793]
  (R)-4'-phosphopantothenate + L-cysteine + CTP = N-[(R)-4-phosphopantothenoyl]-L-cysteine + CMP + diphosphate + H(+) [RHEA:19397]
Step 4 of 5: pantetheine-phosphate adenylyltransferase (EC 2.7.7.3). Genes: coaD (NCTC11807_01914, A0A380H6B4)
  (R)-4'-phosphopantetheine + ATP + H(+) = 3'-dephospho-CoA + diphosphate [RHEA:19801]
Step 5 of 5: dephospho-CoA kinase (EC 2.7.1.24). Genes: coaE (NCTC11807_01343, A0A380H484)
  3'-dephospho-CoA + ATP = ADP + CoA + H(+) [RHEA:18245]
